# Viral life cycle - HIV-1 - Papio anubis (olive baboon)
KEGG pathway panu03250
Organism: Papio anubis (olive baboon) (Eukaryotes > Animals > Mammals > Primates)
Genes are placed on KEGG's reference pathway by orthology. The organism may not use every step.
Class: Genetic Information Processing > Information processing in viruses

Interactions and regulation (reference wiring, genes placed by orthology):
- Key: -> activation, -| inhibition, => induced expression, =| repressed expression, --- binding, -+- dissociation, ..> indirect effect, -/- lost interaction, ... state change.
- HGS --- TSG101
- PPIA/101024742 [PPIA]/103887337 [PPIA] --- TNPO3
- TNPO3 --- CPSF7/CPSF6/116274165 [CPSF6_7]
- CPSF7/CPSF6/116274165 [CPSF6_7] --- TNPO3
- TNPO3 --- PPIA/101024742 [PPIA]/103887337 [PPIA]
- RAN/101007107 [RAN] --- XPO1
- AFF4 --- CDK9; CCNT1/CCNT2; ELL3/ELL2/ELL; MLLT3/MLLT1
- CDK9 phosphorylates NELFA/NELFB/NELFCD and SUPT4H1/SUPT5H

Genes:
- FURIN (101021519): furin [K01349; EC 3.4.21.75]
- CDK9 (101005571): cyclin-dependent kinase 9 [K02211; EC 2.7.11.22, 2.7.11.23]
- PPIA (101004286): peptidyl-prolyl cis-trans isomerase A isoform X1 [K03767; EC 5.2.1.8]
- 101024742: LOW QUALITY PROTEIN: peptidyl-prolyl cis-trans isomerase A [K03767; EC 5.2.1.8]
- 103887337: peptidyl-prolyl cis-trans isomerase A-like [K03767; EC 5.2.1.8]
- CCR5 (100126710): C-C chemokine receptor type 5 [K04180]
- CXCR4 (100126711): C-X-C chemokine receptor type 4 [K04189]
- CREBBP (101002586): CREB-binding protein isoform X5 [K04498; EC 2.3.1.48]
- EP300 (101027061): histone acetyltransferase p300 isoform X1 [K04498; EC 2.3.1.48]
- KAT2B (101000225): histone acetyltransferase KAT2B isoform X1 [K06062; EC 2.3.1.48]
- KAT2A (101007062): histone acetyltransferase KAT2A [K06062; EC 2.3.1.48]
- CD4 (100303658): LOW QUALITY PROTEIN: T-cell surface glycoprotein CD4 [K06454]
- BST2 (101000258): bone marrow stromal cell antigen 2 [K06731]
- RAN (101006459): GTP-binding nuclear protein Ran isoform X1 [K07936]
- 101007107: LOW QUALITY PROTEIN: GTP-binding nuclear protein Ran [K07936]
- PIN1 (101013789): peptidyl-prolyl cis-trans isomerase NIMA-interacting 1 [K09578; EC 5.2.1.8]
- MAP1A (100137430): microtubule-associated protein 1 [K10429]
- MAP1S (101003489): microtubule-associated protein 1 [K10429]
- MAP1B (101018574): microtubule-associated protein 1 [K10429]
- TRIM5 (100126714): tripartite motif-containing protein 5 [K10648; EC 2.3.2.27]
- SMARCB1 (101018954): SWI/SNF-related matrix-associated actin-dependent regulator of chromatin subfamily B member 1 isoform X2 [K11648]
- 101000556: E3 SUMO-protein ligase RanBP2 isoform X1 [K12172; EC 2.3.2.-]
- HGS (101000472): hepatocyte growth factor-regulated tyrosine kinase substrate isoform X1 [K12182]
- TSG101 (101001247): tumor susceptibility gene 101 protein isoform X1 [K12183]
- CHMP4B (100997370): charged multivesicular body protein 4b [K12194]
- CHMP4A (103875482): charged multivesicular body protein 4a [K12194]
- CHMP6 (101023361): charged multivesicular body protein 6 isoform X2 [K12195]
- 100997079: vacuolar protein sorting-associated protein 4B [K12196]
- VPS4A (101007665): vacuolar protein sorting-associated protein 4A [K12196]
- VPS4B (116271491): vacuolar protein sorting-associated protein 4B [K12196]
- 101007873: programmed cell death 6-interacting protein isoform X2 [K12200]
- 116273849: programmed cell death 6-interacting protein isoform X1 [K12200]
- 116273852: programmed cell death 6-interacting protein isoform X1 [K12200]
- XPO1 (101010054): exportin-1 isoform X1 [K14290]
- NUP153 (101016031): nuclear pore complex protein Nup153 [K14296]
- CPSF7 (100997753): cleavage and polyadenylation specificity factor subunit 6/7 [K14398]
- CPSF6 (101018724): cleavage and polyadenylation specificity factor subunit 6/7 [K14398]
- 116274165: cleavage and polyadenylation specificity factor subunit 6/7 [K14398]
- MX1 (101020760): interferon-induced GTP-binding protein Mx1 [K14754]
- MX2 (101021095): interferon-induced GTP-binding protein Mx2 isoform X1 [K14754]
- SUPT4H1 (101012939): transcription elongation factor SPT4 [K15171]
- SUPT5H (101008257): transcription elongation factor SPT5 [K15172]
- NELFA (101010158): negative elongation factor A [K15179]
- NELFB (101004750): negative elongation factor B [K15180]
- NELFCD (101006099): negative elongation factor C/D [K15181]
- ELL3 (100137433): RNA polymerase II elongation factor ELL [K15183]
- ELL2 (101008742): RNA polymerase II elongation factor ELL [K15183]
- ELL (101016779): RNA polymerase II elongation factor ELL [K15183]
- AFF4 (100137227): AF4/FMR2 family member 4 [K15185]
- MLLT3 (100997306): LOW QUALITY PROTEIN: protein AF-9 [K15187]
- MLLT1 (100999193): protein ENL isoform X1 [K15187]
- CCNT1 (101008057): cyclin-T1 [K15188]
- CCNT2 (101026616): cyclin-T2 isoform X1 [K15188]
- TNPO3 (100997189): transportin-3 isoform X1 [K15436]
- BICD2 (101004988): protein bicaudal D [K18739]
- BICD1 (101014920): protein bicaudal D [K18739]
- APOBEC3G (100303423): C->U-editing enzyme APOBEC3 [K18750; EC 3.5.4.-]
- APOBEC3A (101008781): C->U-editing enzyme APOBEC3 [K18750; EC 3.5.4.-]
- APOBEC3D (101009457): C->U-editing enzyme APOBEC3 [K18750; EC 3.5.4.-]
- APOBEC3H (101010266): C->U-editing enzyme APOBEC3 [K18750; EC 3.5.4.-]
- APOBEC3F (108663997): C->U-editing enzyme APOBEC3 [K18750; EC 3.5.4.-]
- APOBEC3C (108684027): C->U-editing enzyme APOBEC3 [K18750; EC 3.5.4.-]
- SAMHD1 (100998762): deoxynucleoside triphosphate triphosphohydrolase SAMHD1 [K22544; EC 3.1.5.-]
- PSIP1 (101010076): PC4 and SFRS1-interacting protein [K25057]
- SERINC5 (100998498): serine incorporator 5 [K25655]
- SERINC3 (101026828): serine incorporator 3 [K25661]
- FEZ1 (101016139): fasciculation and elongation protein zeta-1 [K25663]
- MDFIC (100137388): MyoD family inhibitor domain-containing protein [K27688]
